# Nicotinate and nicotinamide metabolism - Microbacterium aurugineum
KEGG pathway maug00760
Organism: Microbacterium aurugineum (Prokaryotes > Bacteria > Actinomycetota > Microbacterium)
Genes are placed on KEGG's reference pathway by orthology. The organism may not use every step.
Class: Metabolism > Metabolism of cofactors and vitamins

NAD biosynthesis, aspartate => quinolinate => NAD (module M00115, complete in this genome):
1) L-Aspartate => Iminoaspartate. L-Aspartate + Oxygen <=> Iminoaspartate + Hydrogen peroxide (R00481, EC 1.4.3.16). Catalysed by L-aspartate oxidase: nadB (KV397_10925).
2) Iminoaspartate => Quinolinate. Quinolinate + 2 H2O + Orthophosphate <=> Iminoaspartate + Glycerone phosphate (R04292, EC 2.5.1.72). Catalysed by quinolinate synthase: nadA (KV397_10920).
3) Quinolinate => Nicotinate D-ribonucleotide. Nicotinate D-ribonucleotide + Diphosphate + CO2 <=> Quinolinate + 5-Phospho-alpha-D-ribose 1-diphosphate (R03348, EC 2.4.2.19). Catalysed by nicotinate-nucleotide pyrophosphorylase (carboxylating): nadC (KV397_10930).
4) Nicotinate D-ribonucleotide <=> Deamino-NAD+. ATP + Nicotinate D-ribonucleotide <=> Diphosphate + Deamino-NAD+ (R03005, EC 2.7.7.18). Catalysed by nicotinate-nucleotide adenylyltransferase: nadD (KV397_06740).
5) Deamino-NAD+ => NAD+. ATP + Deamino-NAD+ + Ammonia <=> AMP + Diphosphate + NAD+ (R00189, EC 6.3.1.5). Catalysed by NAD+ synthase: nadE (KV397_13355).

Further reactions:
- Succinate semialdehyde => Succinate. Succinate semialdehyde + NAD+ + H2O <=> Succinate + NADH + H+ (R00713, EC 1.2.1.16). Catalysed by succinate-semialdehyde dehydrogenase / glutarate-semialdehyde dehydrogenase: KV397_00845, KV397_03830, KV397_03835, KV397_11355.
- Succinate semialdehyde => Succinate. Succinate semialdehyde + NADP+ + H2O <=> Succinate + NADPH + H+ (R00714, EC 1.2.1.16, 1.2.1.79). Catalysed by succinate-semialdehyde dehydrogenase / glutarate-semialdehyde dehydrogenase: KV397_00845, KV397_03830, KV397_03835, KV397_11355.
- Nicotinate D-ribonucleotide <=> Nicotinate. Nicotinate D-ribonucleotide + Diphosphate + ADP + Orthophosphate <=> Nicotinate + 5-Phospho-alpha-D-ribose 1-diphosphate + ATP + H2O + H+ (R01724, EC 6.3.4.21). Catalysed by nicotinate phosphoribosyltransferase: KV397_05415.
- Nicotinate D-ribonucleotide => Nicotinate D-ribonucleoside. Nicotinate D-ribonucleotide + H2O <=> Nicotinate D-ribonucleoside + Orthophosphate (R03346, EC 3.1.3.5). Catalysed by 5'-nucleotidase: KV397_01350.
- Nicotinate D-ribonucleoside <=> Nicotinate. Nicotinate D-ribonucleoside + Orthophosphate <=> Nicotinate + alpha-D-Ribose 1-phosphate + H+ (R02295, EC 2.4.2.1). Catalysed by purine-nucleoside phosphorylase: KV397_05335; purine-nucleoside phosphorylase: deoD (KV397_15310).
- Deamino-NAD+ => Nicotinate D-ribonucleotide. Deamino-NAD+ + H2O <=> AMP + Nicotinate D-ribonucleotide (R03004, EC 3.6.1.22). Catalysed by NAD+ diphosphatase: nudC (KV397_10670).
- Nicotinamide => Nicotinate. Nicotinamide + H2O <=> Nicotinate + Ammonia (R01268, EC 3.5.1.19). Catalysed by nicotinamidase/pyrazinamidase: KV397_04245.
- NAD+ => Nicotinamide D-ribonucleotide. NAD+ + H2O <=> AMP + Nicotinamide D-ribonucleotide (R00103, EC 3.6.1.22). Catalysed by NAD+ diphosphatase: nudC.
- Nicotinamide D-ribonucleotide <=> NAD+. ATP + Nicotinamide D-ribonucleotide <=> Diphosphate + NAD+ (R00137, EC 2.7.7.18). Catalysed by nicotinate-nucleotide adenylyltransferase: nadD.
- NAD+ => NADP+. ATP + NAD+ <=> ADP + NADP+ (R00104, EC 2.7.1.23). Catalysed by NAD+ kinase: KV397_05820.
- NAD+ <=> NADP+. NADPH + NAD+ + H+ <=> NADP+ + NADH + H+ (R13176, EC 7.1.1.1). Catalysed by proton-translocating NAD(P)+ transhydrogenase subunit alpha: KV397_02045; proton-translocating NAD(P)+ transhydrogenase subunit beta: pntB (KV397_02050).
- Nicotinamide D-ribonucleotide => Nicotinate D-ribonucleotide. Nicotinamide D-ribonucleotide + H2O <=> Nicotinate D-ribonucleotide + Ammonia (R02322, EC 3.5.1.42). Catalysed by nicotinamide-nucleotide amidase: KV397_09330.
- Nicotinamide D-ribonucleotide => Nicotinamide-beta-riboside. Nicotinamide D-ribonucleotide + H2O <=> Nicotinamide-beta-riboside + Orthophosphate (R02323, EC 3.1.3.5). Catalysed by 5'-nucleotidase: KV397_01350.
- Nicotinamide-beta-riboside <=> Nicotinamide. Nicotinamide-beta-riboside + Orthophosphate <=> Nicotinamide + alpha-D-Ribose 1-phosphate (R02294, EC 2.4.2.1). Catalysed by purine-nucleoside phosphorylase: KV397_05335; purine-nucleoside phosphorylase: deoD.

Modules complete in this genome:
- NAD biosynthesis, aspartate => quinolinate => NAD (M00115)
